Organism: Methanosarcina mazei Go1. Proteins placed by automatic annotation (unreviewed entries).

Sub-pathway: 2-amino-4-hydroxy-6-hydroxymethyl-7,8-dihydropteridine diphosphate from 7,8-dihydroneopterin triphosphate
Step 3 of 4: dihydroneopterin aldolase (EC 4.1.2.25). Genes: mptD (MM_1404, Q8PX18)
  7,8-dihydroneopterin = 6-hydroxymethyl-7,8-dihydropterin + glycolaldehyde [RHEA:10540]
Step 4 of 4: 2-amino-4-hydroxy-6-hydroxymethyldihydropteridine diphosphokinase (EC 2.7.6.3). Genes: mptE (MM_2968, Q8PSV8)
  6-hydroxymethyl-7,8-dihydropterin + ATP = (7,8-dihydropterin-6-yl)methyl diphosphate + AMP + H(+) [RHEA:11412]

Pathway: tetrahydrofolate biosynthesis (cofactor biosynthesis) in Methanosarcina mazei Go1.
